Organism: Prunus persica

Inferred computationally, by protein orthology, from the curated rice pathway; names of forms and residue numbers follow that pathway's proteins.

Steps in order, forming a cycle whose starting point here is arbitrary:

Reaction 1: oxaloacetate + acetyl-CoA + H2O => citrate + CoA-SH
Reaction: OA + Ac-CoA + H2O -> CIT + CoA-SH
Location: mitochondrial matrix
Catalyst: LOC18787309, obsolete citrate (Si)-synthase activity (EC 2.3.3.1)
Where:
  OA = oxaloacetate(2-)
  Ac-CoA = acetyl-CoA(4-)
  CIT = citrate(3-)
  CoA-SH = coenzyme A(4-)
Follows, from another pathway: pyruvate + CoA-SH + NAD+ => acetyl-CoA + CO2 + NADH + H+
Leads to: step 2

Reaction 2: citrate <=> isocitrate
Reaction: CIT -> ISCIT
Location: mitochondrial matrix
Catalyst: LOC18770920, aconitate hydratase activity (EC 4.2.1.3)
Where:
  ISCIT = D-threo-isocitrate(3-)
Leads to: step 3

Reaction 3: isocitrate + NAD+ => 2-oxoglutarate + CO2 + NADH + H+
Reaction: ISCIT + NAD+ -> 2OG + CO2 + NADH + H+
Location: mitochondrial matrix
Catalyst: IDH (NAD) complex, isocitrate dehydrogenase (NAD+) activity (EC 1.1.1.41)
Where:
  2OG = 2-oxoglutarate(2-)
  IDH (NAD) complex = complex of Homologues of IDH (NAD) r2 (LOC_OS04G40310.1, LOC18773383
  Homologues of IDH (NAD) r2 (LOC_OS04G40310.1 = any of LOC18767236, LOC18769077
Leads to: step 4

Reaction 4: 2-oxoglutarate + coA-SH + NAD+ => succinyl-CoA + CO2 + NADH + H+
Reaction: 2OG + CoA-SH + NAD+ -> SUCC-CoA + CO2 + NADH + H+
Location: mitochondrial matrix
Catalyst: OGDH complex, obsolete oxoglutarate dehydrogenase (NAD+) activity (EC 1.2.1.105)
Where:
  SUCC-CoA = succinyl-CoA(5-)
  OGDH complex = complex of Homologues of 2-oxoglutarate dehydrogenase E1 component putative 2, Homologues of 2-oxoglutarate dehydrogenase E2 component putative, LPDE3-1 (LOC_OS01G22520.1) (LOC18789271)
  Homologues of 2-oxoglutarate dehydrogenase E1 component putative 2 = any of LOC18786835, LOC18784973
  Homologues of 2-oxoglutarate dehydrogenase E2 component putative = any of LOC18782593, LOC18780785
Leads to: step 5

Reaction 5: succinyl-CoA + ADP + orthophosphate => succinate + ATP + CoA-SH
Reaction: SUCC-CoA + ADP + Pi -> SUCCA + ATP + CoA-SH
Location: mitochondrial matrix
Catalyst: SCS dimer, succinate-CoA ligase (ADP-forming) activity (EC 6.2.1.5)
Where:
  SUCCA = succinate(2-)
  SCS dimer = complex of LOC18777180, LOC18767888
Leads to: step 6

Reaction 6: succinate + ubiquinone => fumarate + ubiquinol
Reaction: SUCCA [mitochondrial matrix] + CoQ [mitochondrial inner membrane] -> FUMA [mitochondrial matrix] + QH2 [mitochondrial inner membrane]
Catalyst: SDH complex [mitochondrial inner membrane], succinate dehydrogenase (quinone) activity (EC 1.3.5.1)
Where:
  CoQ = coenzyme Q10
  FUMA = fumarate(2-)
  QH2 = ubiquinol
  SDH complex = complex of LOC18769030, SDH2 subunits, Ghost homologue of SDH3 subunits, Ghost homologue of SDH4 (LOC_Os01g70980)
  SDH2 subunits = any of LOC18783993, Homologues of SDH2-3 (LOC_OS09G20440.1)
  Homologues of SDH2-3 (LOC_OS09G20440.1) = any of LOC18773504, LOC18772657
Leads to: step 7

Reaction 7: fumarate + H2O <=> malate
Reaction: FUMA + H2O -> MAL
Location: mitochondrial matrix
Catalyst: LOC18768919, fumarate hydratase activity (EC 4.2.1.2)
Where:
  MAL = (S)-malate(2-)
Leads to: step 8, step 9

Reaction 8: malate + NAD+ <=> oxaloacetate + NADH + H+
Reaction: MAL + NAD+ -> OA + NADH + H+
Location: mitochondrial matrix
Catalyst: LOC18780671, L-malate dehydrogenase (NAD+) activity (EC 1.1.1.37)
Leads to: step 1

Reaction 9: MAL [mitochondrial matrix]->PYR [mitochondrial matrix]
Reaction: MAL + NAD+ -> PYR + NADH + H+ + CO2
Location: mitochondrial matrix
Catalyst: Malate dehydrogenase (decarboxylating), malate dehydrogenase (decarboxylating) (NAD+) activity (EC 1.1.1.39)
Where:
  PYR = pyruvate
  Malate dehydrogenase (decarboxylating) = any of LOC18787040, LOC18784996

Genes (20): LOC18767236, LOC18767888, LOC18768919, LOC18769030, LOC18769077, LOC18770920, LOC18772657, LOC18773383, LOC18773504, LOC18777180, LOC18780671, LOC18780785, LOC18782593, LOC18783993, LOC18784973, LOC18784996, LOC18786835, LOC18787040, LOC18787309, LOC18789271

These steps make up the pathway: TCA cycle (plant)
Plant Reactome R-PPE-1119533; GO: tricarboxylic acid cycle (GO:0006099)

Parent pathway: Generation of precursor metabolites and energy